# Steroid degradation - Pseudoxanthomonas suwonensis 11-1
KEGG pathway psu00984
Organism: Pseudoxanthomonas suwonensis 11-1 (Prokaryotes > Bacteria > other Gammaproteobacteria > Pseudoxanthomonas)
Projected from a reference pathway through KEGG orthologs, so not all of it need apply to this organism.
Class: Metabolism > Xenobiotics biodegradation and metabolism

Reactions:
- 3-[(3aS,4S,5R,7aS)-5-Hydroxy-7a-methyl-1-oxooctahydro-1H-inden-4-yl]-3-oxopropanoyl-CoA => Acetyl-CoA + (3aS,4S,5R,7aS)-5-Hydroxy-7a-methyl-1-oxooctahydro-1H-indene-4-carboxyl-CoA. 3-[(3aS,4S,5R,7aS)-5-Hydroxy-7a-methyl-1-oxooctahydro-1H-inden-4-yl]-3-oxopropanoyl-CoA + CoA <=> (3aS,4S,5R,7aS)-5-Hydroxy-7a-methyl-1-oxooctahydro-1H-indene-4-carboxyl-CoA + Acetyl-CoA (R13479, EC 2.3.1.16). Catalysed by acetyl-CoA acyltransferase: Psesu_1391.
- 9-Carboxy-6-methyl-3,7-dioxononanoyl-CoA => Acetyl-CoA + 7-Carboxy-4-methyl-5-oxoheptanoyl-CoA. 9-Carboxy-6-methyl-3,7-dioxononanoyl-CoA + CoA <=> 7-Carboxy-4-methyl-5-oxoheptanoyl-CoA + Acetyl-CoA (R13483, EC 2.3.1.16). Catalysed by acetyl-CoA acyltransferase: Psesu_1391.
- 3,24-Dioxocholest-4-en-26-oyl-CoA => Propanoyl-CoA + 3-Oxochol-4-en-24-oyl-CoA. 3,24-Dioxocholest-4-en-26-oyl-CoA + CoA <=> 3-Oxochol-4-en-24-oyl-CoA + Propanoyl-CoA (R13467, EC 2.3.1.16). Catalysed by acetyl-CoA acyltransferase: Psesu_1391.
- 3,22-Dioxochol-4-en-24-oyl-CoA => Acetyl-CoA + 3-Oxopregnene-20-carboxyl-CoA. 3,22-Dioxochol-4-en-24-oyl-CoA + CoA <=> 3-Oxopregnene-20-carboxyl-CoA + Acetyl-CoA (R13471, EC 2.3.1.16). Catalysed by acetyl-CoA acyltransferase: Psesu_1391.
